MapMan bin: Secondary metabolism
Species: Cucumis sativus
Database: MapMan bin assignment (MapMan store resource 536)
Identifier: 9
Child terms with annotated genes: Secondary metabolism > terpenoids (90); Secondary metabolism > phenolics (63); Secondary metabolism > betaines (2)

Secondary metabolism > terpenoids (90):
csav3_1g001500, csav3_1g004570, csav3_1g011400, csav3_1g011410, csav3_1g011420, csav3_1g012820, csav3_1g015480, csav3_1g031250, csav3_1g041900, csav3_1g044500, csav3_1g045650, csav3_2g001370, csav3_2g004690, csav3_2g004700, csav3_2g004730, csav3_2g004750, csav3_2g004760, csav3_2g004770, csav3_2g005140, csav3_2g009720, csav3_2g010250, csav3_2g014440, csav3_2g015210, csav3_2g016630, csav3_2g017600,
csav3_2g017870, csav3_2g017880, csav3_2g017910, csav3_2g017930, csav3_2g017960, csav3_2g017970, csav3_2g017980, csav3_2g025870, csav3_2g031800, csav3_2g035570, csav3_3g002840, csav3_3g003490, csav3_3g003650, csav3_3g003670, csav3_3g003680, csav3_3g003690, csav3_3g003700, csav3_3g005740, csav3_3g005760, csav3_3g005780, csav3_3g006740, csav3_3g006930, csav3_3g007050, csav3_3g009960, csav3_3g017450,
csav3_3g020700, csav3_3g038300, csav3_3g048570, csav3_3g048780, csav3_4g002340, csav3_4g002690, csav3_4g003370, csav3_4g006100, csav3_4g007180, csav3_4g007300, csav3_4g007560, csav3_4g022080, csav3_4g023380, csav3_4g035350, csav3_5g002520, csav3_5g020340, csav3_5g025100, csav3_5g025380, csav3_5g025390, csav3_5g025410, csav3_5g035560, csav3_6g002810, csav3_6g005620, csav3_6g007580, csav3_6g009990,
csav3_6g035980, csav3_6g036230, csav3_6g040180, csav3_6g042470, csav3_7g001340, csav3_7g002170, csav3_7g002460, csav3_7g007520, csav3_7g010240, csav3_7g016180, csav3_7g016190, csav3_7g023860, csav3_7g031010, csav3_7g033590, csav3_7g033600

Secondary metabolism > phenolics (63):
csav3_6g036550, csav3_1g012070, csav3_6g009030, csav3_4g002290, csav3_2g011380, csav3_3g039070, csav3_3g000790, csav3_2g009430, csav3_7g031600, csav3_7g031620, csav3_7g008420, csav3_6g003560, csav3_6g039700, csav3_3g030360, csav3_5g031400, csav3_1g026620, csav3_1g002840, csav3_1g031500, csav3_4g002300, csav3_4g006250, csav3_4g023410, csav3_3g030550, csav3_2g008070, csav3_7g005560, csav3_6g039670,
csav3_3g027830, csav3_3g018340, csav3_1g029900, csav3_7g008400, csav3_7g031610, csav3_5g023610, csav3_1g040750, csav3_1g012020, csav3_4g002310, csav3_5g026140, csav3_6g014060, csav3_5g010920, csav3_1g012000, csav3_4g002320, csav3_3g011240, csav3_1g031290, csav3_6g039680, csav3_2g007940, csav3_2g036090, csav3_4g031950, csav3_6g039660, csav3_3g030350, csav3_4g006220, csav3_3g032630, csav3_4g006240,
csav3_3g028760, csav3_6g013150, csav3_4g023370, csav3_6g039720, csav3_4g008570, csav3_7g008440, csav3_3g038520, csav3_6g039690, csav3_1g012030, csav3_4g002330, csav3_7g008380, csav3_6g039710, csav3_4g010550

Secondary metabolism > betaines (2):
- csav3_1g001830
- csav3_1g043980
